EMBL GEMs Erythrobacter litoralis HTCC2594, a genome-scale metabolic model of Erythrobacter litoralis HTCC2594: subsystems with one or two reactions
The model file names no subsystems; reactions are grouped by the subsystem or pathway that their identifiers have in BiGG, VMH, KEGG or MetaCyc, so a group may be only a fragment of its pathway.

Benzoate degradation
- CoA + 3-Oxoadipyl-CoA => Acetyl-CoA + Succinyl-CoA in the cytosol. 3-oxoadipyl-CoA thiolase (EC 2.3.1.174), encoded by WP_041686051.1.

Aminosugars metabolism
- N-Acetyl-D-glucosamine 6-phosphate <=> N-Acetyl-D-glucosamine 1-phosphate in the cytosol. Phosphoacetylglucosamine mutase (EC 5.4.2.3), no gene assigned.

Nucleotides
- DAMP + DATP <=> 2 DADP in the cytosol. Adenylate kinase (d form), encoded by WP_011414540.1.
- ATP + H+ + Sulfate => Adenosine 5'-phosphosulfate + Diphosphate in the cytosol. Sulfate adenylyltransferase (EC 2.7.7.4), encoded by WP_011415648.1 and WP_011415649.1.

Coenzymes and prosthetic groups
- 5-amino-1-(5-phospho-D-ribosyl)imidazole + H2O => 4-Amino-5-hydroxymethyl-2-methylpyrimidine + Glycolaldehyde + 0.5 O2 + Phosphate in the cytosol. 4 amino 5 hydroxymethyl 2 methylpyrimidine synthetase, encoded by WP_011414880.1.

Glycerolipid metabolism
- D-Glyceraldehyde + H+ + NADPH => Glycerol + NADP+ in the cytosol. Alcohol dehydrogenase  glycerol  NADP (EC 1.1.1.72), encoded by WP_011413712.1 or WP_011414913.1 or WP_011414940.1.
- D-Glyceraldehyde + H2O + NAD+ => (R)-Glycerate + 2 H+ + NADH in the cytosol. D-Glyceraldehyde dehydrogenase (EC 1.2.1.3), encoded by WP_011414765.1.

beta-Alanine metabolism
- Beta-Alanine + Pyruvate <=> L-Alanine + Malonate semialdehyde in the cytosol. B alanine pyruvate aminotransferase (EC 2.6.1.18), no gene assigned.

Sulfur metabolism
- Adenosine 5'-phosphosulfate + Reduced thioredoxin => AMP + 2 H+ + Sulfite + Oxidized thioredoxin in the cytosol. Adenosine 5'-phosphosulfate reductase; (EC 1.8.4.10), encoded by WP_011413342.1.

Respiratory chain
- 2 H+ [cytosol] + 2 Ferricytochrome c-553 [cytosol] + Menaquinol 6 [cytosol] => 4 H+ [extracellular space] + Menaquinone 6 [cytosol] + 2 Ferrocytochrome c-553 [cytosol]. BC10 new, no gene assigned.
- NADP+ + Reduced ferredoxin <=> H+ + NADPH + Oxidized ferredoxin in the cytosol. FRDO (EC 1.18.1.2), encoded by WP_041685171.1 and WP_041685785.1.

Glycine, serine and threonine metabolism
- Betaine aldehyde + H2O + NAD+ => Glycine betaine + 2 H+ + NADH in the cytosol. Betaine-aldehyde dehydrogenase (EC 1.2.1.8), encoded by WP_011414765.1.
- NAD+ + Dihydrolipoyl carrier protein LarG => H+ + NADH + Lipoyl carrier protein LarG in the cytosol. Dihydrolipoamide dehydrogenase, no gene assigned.

Alternate Carbon and Nitrogen source, Amines and Polyamines Metabolism
- Betaine aldehyde + H2O + NADP+ => Glycine betaine + 2 H+ + NADPH in the cytosol. Betaine-aldehyde dehydrogenase (EC 1.2.1.8), encoded by WP_011414765.1.

ROS Detoxification
- 2 H+ + Hydrogen peroxide + 2 Ferrocytochrome c-553 => 2 H2O + 2 Ferricytochrome c-553 in the cytosol. CCP (EC 1.11.1.5), no gene assigned.

Other Amino Acid Metabolism
- Choline + NAD+ => Betaine aldehyde + H+ + NADH in the cytosol. Choline dehydrogenase (EC 1.1.1.1), encoded by WP_011415690.1 or WP_081432313.1.
- L-Alanine + Reduced glutathione => Cys-Gly + 5 L Glutamyl L alanine in the cytosol. G glutamyltransferase (EC 2.3.2.2), no gene assigned.

Purine metabolism
- ATP + Deoxyadenosine => ADP + DAMP + H+ in the cytosol. Deoxyadenosine kinase (EC 2.7.1.76), no gene assigned.

Pyrimidine metabolism
- CTP + H+ + H2O => Ammonium + UTP in the cytosol. DCTP deaminase (EC 3.5.4.13), encoded by WP_011415210.1.
- Cytidine + ITP => CMP + H+ + IDP in the cytosol. ITP:cytidine 5'-phosphotransferase (EC 2.7.1.48), no gene assigned.

Folate biosynthesis
- Dihydroneopterin => Glycolaldehyde + 2 Amino 4 hydroxy 6 hydroxymethyl 7 8 dihydropteridine in the cytosol. Dihydroneopterin aldolase, no gene assigned.
- 4-Aminobenzoate + 2 Amino 4 hydroxy 6 hydroxymethyl 7 8 dihydropteridine => Dihydropteroate + H2O in the cytosol. Dihydropteroate synthase, encoded by WP_011413429.1.

UTP/CTP de novo Synthesis
- (S)-Dihydroorotate + Menaquinone 6 <=> Orotate + Menaquinol 6 in the cytosol. DHORD3 (EC 1.3.3.1), encoded by WP_011415477.1.

Riboflavin metabolism
- GTP + 3 H2O => Formate + 2 H+ + Diphosphate + 2 5 Diamino 6 hydroxy 4 5 phosphoribosylamino pyrimidine in the cytosol. GTP cyclohydrolase II, encoded by WP_011414081.1 or WP_011415309.1.
- H+ + H2O + 2 5 Diamino 6 hydroxy 4 5 phosphoribosylamino pyrimidine => 5-Amino-6-(5'-phosphoribosylamino)uracil + Ammonium in the cytosol. Diaminohydroxyphosphoribosylaminopyrimidine deaminase, encoded by WP_011413000.1.

Photosynthesis
- H+ + NADP+ + 2 Reduced ferredoxin <=> NADPH + 2 Oxidized ferredoxin in the cytosol. Ferredoxin---NADP+ reductase (EC 1.18.1.2), no gene assigned.

Membrane Metabolism
- 5 L Glutamyl L alanine => L-Alanine + 5-Oxoproline in the cytosol. GGLUCT2, no gene assigned.

Glyoxylate Metabolism
- Glyoxylate + H+ + NADH => Glycolate + NAD+ in the cytosol. Glycolate dehydrogenase (NAD) (EC 1.1.1.79), encoded by WP_011414272.1.
- Glyoxylate + H+ + NADPH => Glycolate + NADP+ in the cytosol. Glycolate dehydrogenase (NADP) (EC 1.1.1.79), encoded by WP_011414272.1.

Calvin cycle/Pentose phosphate pathway
- (R)-S-Lactoylglutathione <=> Reduced glutathione + Methylglyoxal in the cytosol. Glyoxalase I; Ni-dependent (EC 4.4.1.5), no gene assigned.

Glutathione metabolism
- 2 Reduced glutathione + Hydrogen peroxide => Oxidized glutathione + 2 H2O in the cytosol. Glutathione peridoxase (EC 1.11.1.9), encoded by WP_011414326.1.
- ATP + 2 H2O + 5-Oxoproline => ADP + L-Glutamate + H+ + Phosphate in the cytosol. 5-Oxoproline amidohydrolase (ATP-hydrolysing) (ir) (EC 3.5.2.9), encoded by WP_011414772.1.

Butanoate metabolism
- CO2 + H2O <=> H+ + Bicarbonate in the cytosol. HCO3 equilibration reaction (EC 4.2.1.1), encoded by WP_011414193.1 (can also be spontaneous).

Energy Metabolism
- 2 H2 + NADP+ + Ferredoxin (oxidized form 4:2) <=> 3 H+ + NADPH + Ferredoxin (reduced form 4:2) in the cytosol. Ferredoxin NADPH linked hydrogenase, no gene assigned.
- 3 H+ [cytosol] + NADH [cytosol] + Ubiquinone [cytosol] => NAD+ [cytosol] + 2 H+ [extracellular space] + Ubiquinol [cytosol]. NADH dehydrogenase, encoded by WP_011415500.1.

Anaplerotic Pathway
- Menaquinol 8 + 2 Pyruvate + Dihydrolipoyl carrier protein LarG <=> 2 D-Lactate + Menaquinone 8 + Lipoyl carrier protein LarG in the cytosol. Lactate dehydrogenase, no gene assigned.

Starch and sucrose metabolism
- H2O + Maltose => 2 D-Glucose in the cytosol. Alpha glucosidase (EC 3.2.1.20), encoded by WP_011413603.1.

Inositol phosphate metabolism
- D-Glucose 6-phosphate => 1D-myo-Inositol 1-phosphate in the cytosol. Myo Inositol 1 phosphate synthase (EC 5.5.1.4), encoded by WP_011413754.1.

1 2 Propanediol Catabolism
- CoA + NAD+ + Propanal <=> H+ + NADH + Propanoyl-CoA in the cytosol. Methylmalonate-semialdehyde dehydrogenase (propanol) (EC 1.2.1.87), encoded by WP_011414918.1.

Inositol Metabolism
- CoA + Malonate semialdehyde + NAD+ => Acetyl-CoA + CO2 + NADH in the cytosol. Methylmalonate-semialdehyde dehydrogenase (malonic semialdehyde) (EC 1.2.1.27), encoded by WP_011414918.1.

Propanoate metabolism
- CoA + NAD+ + (S)-Methylmalonate semialdehyde => CO2 + NADH + Propanoyl-CoA in the cytosol. (S)-Methylmalonate semialdehyde:NAD+ oxidoreductase (CoA-propanoylating) (EC 1.2.1.27), encoded by WP_011414918.1.
- ATP + Bicarbonate + Propanoyl-CoA => ADP + H+ + (S)-Methylmalonyl-CoA + Phosphate in the cytosol. Propionyl-CoA carboxylase (EC 6.4.1.3), encoded by WP_011413906.1.

NAD Metabolism
- ATP + Deamino-NAD+ + L-Glutamine + H2O => AMP + L-Glutamate + H+ + NAD+ + Diphosphate in the cytosol. Nicotinate-mononucleotide adenylyltransferase (EC 6.3.5.1), encoded by WP_011414603.1.
- H2O + NMN => Phosphate + N Ribosylnicotinamide C11H15N2O5 in the cytosol. Nicotinamide ribonucleotide phosphohydrolase (EC 3.1.3.5), no gene assigned.

Other
- H+ + Ammonia <=> Ammonium in the cytosol. Ammomnium proton dissociation, spontaneous (no gene).

Biomass and maintenance functions
- ATP + H2O => ADP + H+ + Phosphate in the cytosol. Nucleoside-triphosphatase (ATP) (EC 3.6.4.9), encoded by WP_011414139.1 or WP_011415778.1.
- ATP + H2O => ADP + H+ + Phosphate in the cytosol. ATP maintenance requirement (EC 3.6.1.15, 3.6.1.3, 3.6.1.5), spontaneous (no gene).

Respiration
- ATP + Diphosphate => ADP + Inorganic triphosphate in the cytosol. Polyphosphate kinase, encoded by WP_011413618.1 or WP_011415323.1.
- ATP + Phosphate => ADP + Diphosphate in the cytosol. Polyphosphate kinase, encoded by WP_011413618.1 or WP_011415323.1.

Vitamin B6 metabolism
- O2 + Pyridoxine => Hydrogen peroxide + Pyridoxal in the cytosol. Pyridoxine oxidase (EC 1.4.3.5), encoded by WP_011415601.1.

Pyridoxine Metabolism
- 2 Hydrogen peroxide + Pyridoxamine => 2 H2O + Ammonium + 0.5 O2 + Pyridoxal in the cytosol. Pyridoxal oxidase (EC 1.4.3.5), encoded by WP_011415601.1.

Pentose and glucuronate interconversions
- H+ [extracellular space] + Ribitol [extracellular space] => H+ [cytosol] + Ribitol [cytosol]. Ribitol transport in via proton symporter, no gene assigned.
- NAD+ + Ribitol <=> H+ + NADH + D-Ribulose in the cytosol. Ribitol dehydrogenase (EC 1.1.1.56), encoded by WP_011413491.1 or WP_011414367.1.

Secondary transporters
- H+ [extracellular space] + D-Sorbitol [extracellular space] => H+ [cytosol] + D-Sorbitol [cytosol]. D sorbitol transport in via proton symport, encoded by WP_011414606.1.

Cofactor Metabolism
- Isochorismate + Succinic semialdehyde => 2-Succinyl-6-hydroxy-2,4-cyclohexadiene-1-carboxylate + Pyruvate in the cytosol. SHCHCS, no gene assigned.

Oxidoreduction of electron transfer metabolites
- H+ + NADPH + Succinyl-CoA <=> CoA + NADP+ + Succinic semialdehyde in the cytosol. Succinyl-coA reductase (NADPH) (EC 1.2.1.76), encoded by WP_011415189.1.

Cofactor and Prosthetic Group Metabolism
- Hydrogen peroxide + Reduced thioredoxin => 2 H2O + Oxidized thioredoxin in the cytosol. Hydrogen peroxide reductase (thioredoxin) (EC 1.11.1.16), encoded by (WP_011413943.1 and WP_011415381.1) or (WP_011415381.1 and WP_081432338.1).

Thiamine metabolism
- H2O + Thiamin => 4-Amino-5-hydroxymethyl-2-methylpyrimidine + 4-Methyl-5-(2-hydroxyethyl)-thiazole + H+ in the cytosol. Thiaminase (EC 3.5.99.2), no gene assigned.

Tryptophan metabolism
- 2-Oxoglutarate + L-Tryptophan <=> L-Glutamate + Indolepyruvate in the cytosol. Tryptophan transaminase (EC 2.6.1.27), encoded by WP_011413790.1.